Phosphotransferase system (PTS) - Paenibacillus algicola
KEGG pathway palo02060
Organism: Paenibacillus algicola (Prokaryotes > Bacteria > Bacilli > Paenibacillus)
Genes are placed on KEGG's reference pathway by orthology. The organism may not use every step.
Class: Environmental Information Processing > Membrane transport

[Interactions and regulation (reference wiring, genes placed by orthology)]
- E6C60_1368 [ptsI]/E6C60_1611 [ptsI] activates E6C60_1367 [ptsH]/E6C60_1625 [ptsH] by phosphorylation.
- E6C60_1367 [ptsH]/E6C60_1625 [ptsH] activates E6C60_2658 [treB], E6C60_2202 [cmtB]/E6C60_2204 [mtlA] and E6C60_1366 [ptsG]/E6C60_1610 [ptsG] by phosphorylation.
- E6C60_1366 [ptsG]/E6C60_1610 [ptsG] is linked to D-Glucose 6-phosphate (relation type not given).
- E6C60_2658 [treB] is linked to alpha,alpha'-Trehalose 6-phosphate (relation type not given).
- E6C60_2202 [cmtB]/E6C60_2204 [mtlA] is linked to D-Mannitol 1-phosphate (relation type not given).
- E6C60_1367 [ptsH]/E6C60_1625 [ptsH] activates E6C60_1683 [fruA] by phosphorylation.
- E6C60_1682 [fruK] is linked to beta-D-Fructose 1,6-bisphosphate (relation type not given).
- D-Glucose/D-Glucoside is linked to E6C60_1366 [ptsG]/E6C60_1610 [ptsG] (relation type not given).
- alpha,alpha-Trehalose is linked to E6C60_2658 [treB] (relation type not given).
- Mannitol is linked to E6C60_2202 [cmtB]/E6C60_2204 [mtlA] (relation type not given).

[Genes]
- E6C60_1368: phosphoenolpyruvate-protein phosphotransferase [K08483; EC 2.7.3.9]
- E6C60_1611: phosphoenolpyruvate-protein phosphotransferase [K08483; EC 2.7.3.9]
- E6C60_1367: phosphotransferase system, phosphocarrier protein HPr [K02784]
- E6C60_1625: phosphoryl transfer system HPr [K02784]
- E6C60_1366: PTS system, glucose-specific IIBC subunit [K20118; EC 2.7.1.199]
- E6C60_1610: PTS system, glucose subfamily, IIA subunit [K20118; EC 2.7.1.199]
- E6C60_2658: PTS system, trehalose-specific IIBC subunit [K02819; EC 2.7.1.201]
- E6C60_2202: Protein-N(pi)-phosphohistidine--sugar phosphotransferase [K02798; EC 2.7.1.197]
- E6C60_2204: EIICB-Mtl [K02800; EC 2.7.1.197]
- E6C60_1683: PTS system, fructose subfamily, IIC subunit [K02770; EC 2.7.1.202]
- E6C60_1682: 1-phosphofructokinase (fructose 1-phosphate kinase) [K00882; EC 2.7.1.56]
